EMBL GEMs Lactobacillus pasteurii DSM 23907 CRBIP 24 76 type strain CRBIP 24 76: Cell Envelope Biosynthesis
Organism: Lactobacillus pasteurii DSM 23907 CRBIP 24 76 type strain CRBIP 24 76
44 reactions and 19 genes.
The model file names no subsystems; reactions are grouped by the subsystem or pathway that their identifiers have in BiGG, VMH, KEGG or MetaCyc, so a group may be only a fragment of its pathway.

1. D-alanine-D-alanine ligase (reversible) (ALAALAr), EC 6.3.2.4
   2 D-Alanine + ATP ⇌ ADP + D-Alanyl-D-alanine + H+ + Phosphate  (cytosol)
   Genes: WP_009560637.1

2. UDP-N-acetylmuramoyl-L-alanyl-D-glutamyl-meso-2,6-diaminopimeloyl-D-alanyl-D-alanine synthetase (UGMDDS), EC 6.3.2.10
   D-Alanyl-D-alanine + ATP + UDP-N-acetylmuramoyl-L-alanyl-D-gamma-glutamyl-meso-2,6-diaminopimelate → ADP + H+ + Phosphate + UDP-N-acetylmuramoyl-L-alanyl-D-glutamyl-meso-2,6-diaminopimeloyl-D-alanyl-D-alanine  (cytosol)
   Genes: WP_009559682.1

3. Phospho-N-acetylmuramoyl-pentapeptide-transferase (meso-2,6-diaminopimelate) (PAPPT3), EC 2.7.8.13
   Undecaprenyl phosphate + UDP-N-acetylmuramoyl-L-alanyl-D-glutamyl-meso-2,6-diaminopimeloyl-D-alanyl-D-alanine → Undecaprenyl-diphospho-N-acetylmuramoyl-L-alanyl-D-glutamyl-meso-2,6-diaminopimeloyl-D-alanyl-D-alanine + UMP  (cytosol)
   Genes: WP_009559979.1

4. UDP-N-acetylglucosamine-N-acetylmuramyl-(pentapeptide)pyrophosphoryl-undecaprenol N-acetylglucosamine transferase (UAGPT3), EC 2.4.1.227
   UDP-N-acetyl-D-glucosamine + Undecaprenyl-diphospho-N-acetylmuramoyl-L-alanyl-D-glutamyl-meso-2,6-diaminopimeloyl-D-alanyl-D-alanine → H+ + Undecaprenyl-diphospho-N-acetylmuramoyl-(N-acetylglucosamine)-L-ala-D-glu-meso-2,6-diaminopimeloyl-D-ala-D-ala + UDP  (cytosol)
   Genes: WP_009559977.1

5. PBP substrate translocator (UAAGMDt)
   Undecaprenyl-diphospho-N-acetylmuramoyl-(N-acetylglucosamine)-L-ala-D-glu-meso-2,6-diaminopimeloyl-D-ala-D-ala [cytosol] ⇌ Undecaprenyl-diphospho-N-acetylmuramoyl-(N-acetylglucosamine)-L-ala-D-glu-meso-2,6-diaminopimeloyl-D-ala-D-ala [extracellular space]

6. Murein polymerizing transglycosylase 2 (three linked units) (MPTG2ex)
   Two linked disacharide pentapeptide murein units (uncrosslinked, middle of chain) + Undecaprenyl-diphospho-N-acetylmuramoyl-(N-acetylglucosamine)-L-ala-D-glu-meso-2,6-diaminopimeloyl-D-ala-D-ala → H+ + Three linked disacharide pentapeptide murein units (uncrosslinked, middle of chain) + Undecaprenyl diphosphate  (extracellular space)
   Genes: WP_009560384.1

7. Murein crosslinking transpeptidase 1A:(A2pm->D-ala) (periplasm) (MCTP2Aex)
   Three linked disacharide pentapeptide murein units (uncrosslinked, middle of chain) → 2 D-Alanine + Three disacharide linked murein units (pentapeptide crosslinked tetrapeptide (A2pm->D-ala) tetrapeptide corsslinked tetrapeptide (A2pm->D-ala)) (middle of chain)  (extracellular space)
   Genes: WP_009560384.1

8. Murein D,D-carboxypeptidase (murein5px4px4p) (periplasm) (MDDCP2ex), EC 3.4.16.4
   H2O + Three disacharide linked murein units (pentapeptide crosslinked tetrapeptide (A2pm->D-ala) tetrapeptide corsslinked tetrapeptide (A2pm->D-ala)) (middle of chain) → D-Alanine + Three disacharide linked murein units (tetrapeptide crosslinked tetrapeptide (A2pm->D-ala) & tetrapeptide corsslinked tetrapeptide (A2pm->D-ala)) (middle of chain)  (extracellular space)
   Genes: WP_009560392.1

9. Murein polymerizing transglycosylase (MPTGex)
   2 Undecaprenyl-diphospho-N-acetylmuramoyl-(N-acetylglucosamine)-L-ala-D-glu-meso-2,6-diaminopimeloyl-D-ala-D-ala → 2 H+ + Two linked disacharide pentapeptide murein units (uncrosslinked, middle of chain) + 2 Undecaprenyl diphosphate  (extracellular space)
   Genes: WP_009560384.1

10. Murein crosslinking transpeptidase 1A:(A2pm->D-ala) (periplasm) (MCTP1Aex)
   Two linked disacharide pentapeptide murein units (uncrosslinked, middle of chain) → D-Alanine + Two disacharide linked murein units, pentapeptide crosslinked tetrapeptide (A2pm->D-ala) (middle of chain)  (extracellular space)
   Genes: WP_009560384.1

11. Murein D,D-carboxypeptidase (murein5px4p) (periplasm) (MDDCP1ex), EC 3.4.16.4
   H2O + Two disacharide linked murein units, pentapeptide crosslinked tetrapeptide (A2pm->D-ala) (middle of chain) → D-Alanine + Two disacharide linked murein units, tetrapeptide corsslinked tetrapeptide (A2pm->D-ala) (middle of chain)  (extracellular space)
   Genes: WP_009560392.1

12. Murein crosslinking transpeptidase 1B:(A2pm->A2pm) (periplasm) (MCTP1Bex)
   Two linked disacharide pentapeptide murein units (uncrosslinked, middle of chain) → D-Alanyl-D-alanine + Two disacharide linked murein units, pentapeptide corsslinked tripeptide (A2pm->A2pm) (middle of chain)  (extracellular space)
   Genes: WP_009560384.1

13. Murein D,D-carboxypeptidase (murein5p5p) (periplasm) (MDDCP3ex), EC 3.4.16.4
   H2O + Two linked disacharide pentapeptide murein units (uncrosslinked, middle of chain) → D-Alanine + Two linked disacharide pentapeptide and tetrapeptide murein units (uncrosslinked, middle of chain)  (extracellular space)
   Genes: WP_009560392.1

14. Murein D,D-carboxypeptidase (murein5p4p) (periplasm) (MDDCP4ex), EC 3.4.16.4
   H2O + Two linked disacharide pentapeptide and tetrapeptide murein units (uncrosslinked, middle of chain) → D-Alanine + Two linked disacharide tetrapeptide murein units (uncrosslinked, middle of chain)  (extracellular space)
   Genes: WP_009560392.1

15. Fatty-acid-CoA thioesterase (dodecanoate) (FACOAE120), EC 3.1.2.2
   Dodecanoyl-CoA (n-C12:0CoA) + H2O → Coenzyme A + Dodecanoate (n-C12:0) + H+  (cytosol)

16. Acyl-[acyl-carrier-protein] synthetase  (n-C12:0) (AACPS7), EC 6.2.1.
   Acyl carrier protein + ATP + Dodecanoate (n-C12:0) → AMP + Dodecanoyl-ACP (n-C12:0ACP) + Diphosphate  (cytosol)

17. 3-oxoacyl-[acyl-carrier-protein] synthase (n-C14:0) (3OAS140), EC 2.3.1.86
   Dodecanoyl-ACP (n-C12:0ACP) + H+ + Malonyl-[acyl-carrier protein] → 3-Oxotetradecanoyl-[acyl-carrier protein] + Acyl carrier protein + CO2  (cytosol)

18. 3-oxoacyl-[acyl-carrier-protein] reductase (n-C14:0) (3OAR140), EC 2.3.1.86
   3-Oxotetradecanoyl-[acyl-carrier protein] + H+ + Nicotinamide adenine dinucleotide phosphate - reduced ⇌ (R)-3-Hydroxytetradecanoyl-[acyl-carrier protein] + Nicotinamide adenine dinucleotide phosphate  (cytosol)
   Genes: WP_009559916.1 or WP_009560492.1

19. Acyl-[acyl-carrier-protein] synthetase  (n-C16:0) (AACPS3), EC 6.2.1.20
   Acyl carrier protein + ATP + Hexadecanoate (n-C16:0) → AMP + Palmitoyl-ACP (n-C16:0ACP) + Diphosphate  (cytosol)

20. Acyl-[acyl-carrier-protein] synthetase  (n-C18:0) (AACPS6), EC 6.2.1.20
   Acyl carrier protein + ATP + Octadecanoate (n-C18:0) → AMP + Octadecanoyl-ACP (n-C18:0ACP) + Diphosphate  (cytosol)

21. Acyl-[acyl-carrier-protein] synthetase  (n-C8:0) (AACPS9), EC 6.2.1.
   Acyl carrier protein + ATP + Octanoate (n-C8:0) → AMP + Octanoyl-ACP (n-C8:0ACP) + Diphosphate  (cytosol)

22. 3-oxoacyl-[acyl-carrier-protein] synthase (n-C10:0) (3OAS100), EC 2.3.1.86
   H+ + Malonyl-[acyl-carrier protein] + Octanoyl-ACP (n-C8:0ACP) → 3-Oxodecanoyl-[acyl-carrier protein] + Acyl carrier protein + CO2  (cytosol)

23. 3-oxoacyl-[acyl-carrier-protein] reductase (n-C10:0) (3OAR100), EC 2.3.1.86
   3-Oxodecanoyl-[acyl-carrier protein] + H+ + Nicotinamide adenine dinucleotide phosphate - reduced ⇌ (R)-3-Hydroxydecanoyl-[acyl-carrier protein] + Nicotinamide adenine dinucleotide phosphate  (cytosol)
   Genes: WP_009559916.1 or WP_009560492.1

24. Fatty-acid-CoA thioesterase (tetradecanoate) (FACOAE140), EC 3.1.2.2
   H2O + Tetradecanoyl-CoA (n-C14:0CoA) → Coenzyme A + H+ + Tetradecanoate (n-C14:0)  (cytosol)

25. Fatty-acid-CoA thioesterase (octadecanoate) (FACOAE180), EC 3.1.2.2
   H2O + Stearoyl-CoA (n-C18:0CoA) → Coenzyme A + H+ + Octadecanoate (n-C18:0)  (cytosol)

26. Fatty-acid-CoA thioesterase (hexanoate) (FACOAE60)
   H2O + Hexanoyl-CoA (n-C6:0CoA) → Coenzyme A + H+ + Hexanoate (n-C6:0)  (cytosol)

27. Fatty-acid-CoA ligase (tetradecenoate transport via vectoral Co-A coupling) (FACOAL141t2pp)
   ATP [cytosol] + Coenzyme A [cytosol] + H+ [periplasm] + Tetradecenoate (n-C14:1) [periplasm] → AMP [cytosol] + H+ [cytosol] + Diphosphate [cytosol] + Tetradecenoyl-CoA (n-C14:1CoA) [cytosol]

28. Fatty-acid-CoA thioesterase (tetradecenoate) (FACOAE141)
   H2O + Tetradecenoyl-CoA (n-C14:1CoA) → Coenzyme A + H+ + Tetradecenoate (n-C14:1)  (cytosol)

29. Fatty-acid-CoA ligase (hexadecenoate transport via vectoral Co-A coupling) (FACOAL161t2pp)
   ATP [cytosol] + Coenzyme A [cytosol] + H+ [periplasm] + Hexadecenoate (n-C16:1) [periplasm] → AMP [cytosol] + H+ [cytosol] + Hexadecenoyl-CoA (n-C16:1CoA) [cytosol] + Diphosphate [cytosol]

30. Fatty-acid-CoA ligase (octanoate transport via vectoral Co-A coupling) (FACOAL80t2pp)
   ATP [cytosol] + Coenzyme A [cytosol] + H+ [periplasm] + Octanoate (n-C8:0) [periplasm] → AMP [cytosol] + H+ [cytosol] + Octanoyl-CoA (n-C8:0CoA) [cytosol] + Diphosphate [cytosol]

31. Fatty-acid-CoA thioesterase (octanoate) (FACOAE80)
   H2O + Octanoyl-CoA (n-C8:0CoA) → Coenzyme A + H+ + Octanoate (n-C8:0)  (cytosol)

32. Glucosamine-1-phosphate N-acetyltransferase (G1PACT), EC 2.3.1.157
   Acetyl-CoA + D-Glucosamine 1-phosphate → N-Acetyl-D-glucosamine 1-phosphate + Coenzyme A + H+  (cytosol)
   Genes: WP_009559661.1

33. UDP-N-acetylglucosamine diphosphorylase (UAGDP), EC 2.7.7.23
   N-Acetyl-D-glucosamine 1-phosphate + H+ + UTP → Diphosphate + UDP-N-acetyl-D-glucosamine  (cytosol)
   Genes: WP_009559661.1

34. UDP-N-acetylglucosamine 1-carboxyvinyltransferase (UAGCVT), EC 2.5.1.7
   Phosphoenolpyruvate + UDP-N-acetyl-D-glucosamine → Phosphate + UDP-N-acetyl-3-O-(1-carboxyvinyl)-D-glucosamine  (cytosol)
   Genes: WP_040537318.1

35. UDP-N-acetylenolpyruvoylglucosamine reductase (UAPGR), EC 1.3.1.98
   H+ + Nicotinamide adenine dinucleotide phosphate - reduced + UDP-N-acetyl-3-O-(1-carboxyvinyl)-D-glucosamine → Nicotinamide adenine dinucleotide phosphate + UDP-N-acetylmuramate  (cytosol)
   Genes: WP_009560447.1

36. UDP-N-acetylmuramoyl-L-alanine synthetase (UAMAS), EC 6.3.2.8
   L-Alanine + ATP + UDP-N-acetylmuramate → ADP + H+ + Phosphate + UDP-N-acetylmuramoyl-L-alanine  (cytosol)
   Genes: WP_009560371.1

37. UDP-N-acetylmuramoyl-L-alanyl-D-glutamate synthetase (UAMAGS), EC 6.3.2.9
   ATP + D-Glutamate + UDP-N-acetylmuramoyl-L-alanine → ADP + H+ + Phosphate + UDP-N-acetylmuramoyl-L-alanyl-D-glutamate  (cytosol)
   Genes: WP_009559978.1

38. UDP-N-acetylmuramoyl-L-alanyl-D-glutamyl-meso-2,6-diaminopimelate synthetase (UAAGDS), EC 6.3.2.13
   Meso-2,6-Diaminoheptanedioate + ATP + UDP-N-acetylmuramoyl-L-alanyl-D-glutamate → ADP + H+ + Phosphate + UDP-N-acetylmuramoyl-L-alanyl-D-gamma-glutamyl-meso-2,6-diaminopimelate  (cytosol)
   Genes: WP_009558878.1 or WP_009560019.1

39. UTP-glucose-1-phosphate uridylyltransferase (irreversible) (GALUi), EC 2.7.7.9
   D-Glucose 1-phosphate + H+ + UTP → Diphosphate + UDPglucose  (cytosol)
   Genes: WP_009558835.1

40. Glutamine-fructose-6-phosphate transaminase (GF6PTA), EC 2.6.1.16
   D-Fructose 6-phosphate + L-Glutamine → D-Glucosamine 6-phosphate + L-Glutamate  (cytosol)
   Genes: WP_009560439.1

41. Phosphoglucosamine mutase (PGAMT), EC 5.4.2.10
   D-Glucosamine 1-phosphate ⇌ D-Glucosamine 6-phosphate  (cytosol)
   Genes: WP_009560440.1

42. Glutamate racemase (GLUR), EC 5.1.1.3
   D-Glutamate ⇌ L-Glutamate  (cytosol)
   Genes: WP_009559812.1

43. Murein D,D-carboxypeptidase (murein5p3p) (periplasm) (MDDCP5ex), EC 3.4.16.4
   H2O + Two linked disacharide pentapeptide and tripeptide murein units (uncrosslinked, middle of chain) → D-Alanine + Two linked disacharide tetrapeptide and tripeptide murein units (uncrosslinked, middle of chain)  (extracellular space)
   Genes: WP_009560392.1

44. Undecaprenyl-diphosphatase (UDCPDP)
   H2O + Undecaprenyl diphosphate → H+ + Phosphate + Undecaprenyl phosphate  (cytosol)